Organism: Nocardiopsis mwathae. Proteins placed by automatic annotation (unreviewed entries).

Sub-pathway: S-adenosyl-L-methionine from L-methionine
Step 1 of 1: methionine adenosyltransferase (EC 2.5.1.6). Genes: metK (HNR23_002562, A0A7X0D5J6)
  L-methionine + ATP + H2O = S-adenosyl-L-methionine + phosphate + diphosphate [RHEA:21080]

Pathway: S-adenosyl-L-methionine biosynthesis (amino-acid biosynthesis) in Nocardiopsis mwathae.
